Organism: Micromonas commoda
Source: MapMan bin assignment (PLAZA 5.0)

Genes assigned to this bin (1):
- MCO08G225

MapMan bin: RNA biosynthesis > RNA polymerase II-dependent transcription > transcription initiation > SNAP snRNA transcription factor complex > component SNAPC3/SRD2
Identifier: 15.3.3.7.2
Parent bin: RNA biosynthesis > RNA polymerase II-dependent transcription > transcription initiation > SNAP snRNA transcription factor complex
